Organism: Cicer arietinum
Source: PlantRegMap (part 1 of 2)
Method: promoter scan with the factor's binding motif, no further support

Genes with the motif in their promoter (2944):
LOC101514399, LOC101507695, LOC101495360, LOC101502493, LOC101490385, LOC101495793, TRNAL-CAA, LOC105852760, LOC101497184, LOC105852446, LOC101510926, LOC101507967, LOC101489374, LOC101508290, LOC101506128, LOC101514978, LOC101490045, LOC101505969, LOC101492093, LOC101497743, LOC101497862, LOC101499624, LOC101491840, LOC101511978, LOC101500535,
LOC101496532, LOC101496509, LOC101493728, LOC101504089, LOC101495914, LOC101511023, LOC101489340, LOC101495977, LOC101501359, LOC101491443, LOC101515397, LOC101507520, LOC101507703, LOC105852434, LOC101489288, LOC101506278, LOC101500851, LOC101510823, LOC101495651, LOC105852613, LOC101506321, LOC101496977, LOC101512942, LOC101512623, LOC101509219,
LOC101490185, LOC101493608, LOC105851783, LOC101499928, LOC101515261, LOC101515671, LOC101493851, LOC101505171, LOC105851901, LOC101508003, LOC101498784, LOC101507642, LOC101497683, LOC101503011, LOC101496636, LOC101497104, LOC105851420, LOC101515783, LOC101489781, LOC101503769, LOC101497064, LOC101493321, LOC101492292, LOC101488629, LOC101509410,
LOC101514549, LOC101514939, LOC101507422, LOC101503871, LOC101489258, LOC101495099, LOC101499827, LOC101508760, LOC101490021, LOC101510449, LOC101511495, LOC101493789, LOC101490247, LOC101511699, LOC101489279, LOC101490949, LOC101515208, LOC101501508, LOC101505665, LOC101495371, LOC101496769, LOC101495675, LOC101506963, LOC101492797, LOC101511757,
LOC101501608, LOC101499711, LOC101501771, LOC101510412, LOC101515586, LOC101508474, LOC101503133, LOC101493009, LOC101490418, LOC101507210, LOC101507673, LOC101497507, LOC101510387, LOC101509332, LOC101505861, LOC101514403, LOC101515251, LOC101500428, LOC101503833, LOC101500087, LOC101509427, LOC101512789, LOC101508192, LOC101500237, LOC101509798,
LOC101495443, LOC101508588, LOC105852778, LOC101489130, LOC101494270, LOC101514298, LOC101493471, LOC101503438, LOC101493906, LOC101502544, LOC101489908, LOC101491934, LOC101511747, LOC101508376, LOC101496652, LOC105852254, LOC105852465, LOC101501433, LOC101499337, LOC105852286, LOC101491031, LOC105853044, LOC101489738, LOC101499056, LOC105851580,
LOC101492204, LOC101513110, LOC101515016, LOC101510329, LOC101496197, LOC101500241, LOC101507744, LOC101512369, LOC101504016, LOC101506953, LOC101494113, LOC101513182, LOC101497776, LOC101508218, LOC101509301, LOC101507317, LOC101515540, LOC101509365, LOC101514300, LOC101490088, LOC101512749, LOC101500440, LOC101510430, LOC101515670, LOC101498595,
LOC101498972, LOC101513410, LOC101499575, LOC101510776, LOC101515305, LOC101494930, LOC101499612, LOC101515627, LOC101494916, LOC101511447, LOC101512940, LOC101501039, LOC101488692, LOC101503346, LOC101508937, LOC101509602, LOC101502143, LOC101501855, LOC101495344, LOC101502030, LOC101505318, LOC101510525, LOC101505632, LOC101502110, LOC101510027,
LOC101497870, LOC101504390, LOC101489678, LOC101492588, LOC101491329, LOC101509042, LOC101492103, LOC101495536, LOC101491024, LOC101499721, LOC101506933, LOC101500803, LOC101513367, LOC101508957, LOC101491903, LOC101489364, LOC101508216, LOC101499935, LOC101496836, LOC101499088, LOC101497828, LOC101504850, LOC101504165, LOC105851645, LOC101493416,
LOC101489824, LOC101492867, LOC101505049, LOC101499944, LOC101495250, LOC101509552, LOC101505916, LOC101496615, LOC101509704, LOC101500171, LOC101510058, LOC101513130, LOC101502114, LOC101509001, LOC101491450, LOC101500075, LOC101509227, LOC101491579, LOC101496712, LOC101490813, LOC101490333, LOC101506470, LOC101488821, LOC101492909, LOC101513571,
LOC101494960, LOC101498431, LOC101514931, LOC101512502, LOC101488909, LOC101496688, LOC105852495, LOC101507798, LOC101512658, LOC101505015, LOC101504295, LOC101497039, LOC101504372, LOC101493051, LOC101493876, LOC101512898, LOC101488957, LOC101508077, LOC101510082, LOC101490617, LOC101498420, LOC101489409, LOC101494812, LOC101511051, LOC101500435,
LOC105852140, LOC101509730, LOC101507696, LOC101497382, LOC101499917, LOC101510956, LOC101505774, LOC101500345, LOC101510057, LOC101496383, LOC101490127, LOC101500791, LOC101507296, LOC101501998, LOC101505111, LOC101488846, LOC101511942, LOC101495827, LOC101489842, TRNAA-AGC, LOC101515716, LOC101494617, LOC101514124, LOC101497944, LOC101513162,
LOC101497650, LOC101493596, LOC101494698, LOC101514231, LOC101498277, LOC101503379, LOC101506847, LOC101510464, LOC101509391, LOC101500355, LOC101496854, LOC105851588, LOC101497903, LOC101503532, LOC101499966, LOC101506588, LOC101491033, LOC105851918, LOC101498720, LOC101506551, LOC101493884, LOC101504406, LOC101506325, LOC101501249, LOC101508537,
LOC101505930, LOC101492397, LOC101503117, LOC101497248, LOC101508085, LOC101511305, LOC101501786, LOC101498989, LOC101493327, LOC101505351, LOC101512635, LOC101500692, LOC101509586, LOC101502413, LOC101505275, LOC101508247, LOC101507224, LOC101501111, LOC101508464, LOC101506958, LOC101489980, LOC101500065, LOC105851748, LOC101515464, LOC101503988,
LOC101493538, LOC101500303, LOC101503642, LOC101489659, LOC101496426, LOC101502583, LOC101506750, LOC101505557, LOC101495933, LOC101514376, LOC101511871, LOC101506153, LOC101509648, LOC101509196, LOC101515352, LOC101505448, LOC105851577, LOC101504643, LOC101497790, LOC101511245, LOC101513578, LOC101507055, LOC101508689, LOC101491156, LOC101490828,
LOC101498382, LOC101501137, LOC105851439, LOC101492622, LOC101510423, LOC101506032, LOC101508518, LOC101488359, LOC101492829, LOC101503736, LOC101507093, LOC101510428, LOC101508720, LOC101507780, LOC101495976, LOC101488273, LOC101501443, LOC101503166, LOC101512905, LOC101497654, LOC101491637, LOC101488330, LOC101501013, LOC101503956, LOC101513865,
LOC101513179, LOC101496014, LOC101514161, LOC101495657, LOC101497899, LOC101512228, LOC101490390, LOC101489003, LOC101508053, LOC101498119, LOC101513576, LOC101497467, LOC101497864, LOC101510546, LOC101515339, LOC101498654, LOC101513633, LOC101509770, LOC101513886, LOC101497877, LOC101490633, LOC101504857, LOC101496684, LOC101498862, LOC101505911,
LOC101489328, LOC101494650, LOC101514105, ndhH, LOC101508043, LOC101494834, LOC101506034, LOC105852541, LOC101489813, LOC101506977, LOC101492489, LOC101504446, LOC101509398, LOC101495035, LOC101514115, LOC101496200, LOC101506440, LOC101495703, LOC101512544, LOC101515332, LOC101511924, LOC101508671, LOC101508639, LOC101509758, LOC101496872,
LOC101506547, LOC101512728, LOC101493818, LOC101511488, LOC101489644, LOC101511467, LOC101493309, LOC101494603, LOC101501487, LOC101502532, LOC101496395, LOC101494518, LOC101489614, LOC101505604, LOC101496326, LOC105852898, LOC101496570, LOC101509534, LOC101492900, LOC101494009, LOC101506826, LOC101495015, LOC101502857, LOC101509389, LOC101491696,
LOC101509105, LOC101501750, LOC101493581, LOC101515045, LOC101491610, LOC101512887, LOC101496744, LOC101514249, LOC101509385, LOC101506178, LOC101497543, LOC101514941, LOC101504135, LOC101506788, LOC101494127, LOC101497823, LOC101513975, LOC101497755, LOC101492739, LOC101510928, LOC101496733, LOC101504299, LOC101498528, LOC101493934, LOC101504886,
LOC101505890, LOC101513270, LOC101505662, LOC101515458, LOC101506215, LOC101495968, LOC101506852, LOC101491382, LOC101506972, LOC101499803, LOC101509659, LOC105852831, LOC101507401, LOC101500721, LOC101491420, LOC105852025, LOC101492492, LOC101514752, LOC101509448, LOC105851936, LOC101511001, LOC101492236, LOC101489103, LOC101514451, LOC101493429,
LOC101512916, LOC101498291, LOC101513857, LOC101489414, LOC101501143, LOC101507656, LOC101512695, LOC101503271, LOC101509449, LOC101497273, LOC101504483, LOC101510046, LOC101496523, LOC101505030, LOC101494268, LOC101504860, LOC101491313, LOC101513447, LOC105852210, LOC101491736, LOC101512304, LOC101489262, LOC101507214, LOC101492807, LOC101497606,
LOC101499029, LOC101510238, LOC101495455, LOC101508617, LOC101508010, LOC101514642, LOC101490832, LOC101489756, LOC105851871, LOC101489736, LOC101510986, LOC101512018, LOC101500338, LOC101506490, LOC101513436, LOC101506983, LOC101489161, rps15, LOC101506621, LOC101488643, LOC105852438, LOC101506973, LOC101488657, LOC101512427, LOC101500686,
LOC101490154, LOC101501264, LOC101494436, LOC101492434, LOC101501795, LOC101509319, LOC105851868, LOC101488689, LOC101494258, LOC101493704, LOC101489256, LOC101495597, LOC101489094, LOC101510766, LOC101506712, LOC101503095, LOC101500717, LOC101495206, LOC101489460, LOC105851643, LOC101490586, LOC101501916, LOC101514767, LOC101499972, TRNAS-GCU,
LOC101491576, LOC101490387, LOC101511379, LOC101494860, LOC101492046, LOC101512946, LOC101515043, LOC101493380, LOC101490359, LOC101503985, LOC101514413, LOC101488430, LOC101492605, LOC101500451, LOC101494887, LOC101513327, LOC105852930, LOC101488290, LOC101495684, LOC101500101, LOC101488620, LOC101504155, LOC101498438, LOC101500848, LOC101508205,
LOC101491765, LOC101509296, LOC101501431, LOC101514690, LOC101499359, LOC101497564, LOC101499318, LOC101491078, LOC101504250, LOC101503876, LOC101509277, LOC101494262, LOC101492683, LOC101508793, LOC101495335, LOC101511674, LOC101506857, LOC101506546, LOC101503018, LOC101495519, LOC105852411, LOC101512167, LOC101496104, LOC101514383, LOC101490350,
LOC101495202, LOC101489993, LOC101489971, LOC101507572, LOC101488547, LOC101493601, LOC101511240, LOC101508453, LOC101503091, LOC101503180, LOC101508895, LOC101500326, LOC101496267, LOC101500221, LOC101498474, LOC101492049, LOC101497585, LOC101513986, LOC101499074, LOC101503849, LOC101502053, LOC101491813, LOC101501843, LOC101506357, LOC105852899,
LOC101496384, LOC105851322, LOC101506268, LOC101496240, LOC101496757, LOC101493315, LOC101500002, LOC101490324, TRNAT-UGU, LOC101490986, LOC101497518, LOC101514878, LOC101513284, LOC101494721, LOC101503415, LOC101492323, LOC101495951, LOC101509746, LOC101493996, LOC101490236, LOC101504200, LOC101490945, LOC101490504, LOC105852265, LOC101499272,
LOC101488476, LOC101504356, LOC101509425, LOC101493039, LOC101497915, LOC101511371, LOC101501389, LOC101510656, LOC101497761, LOC101497889, LOC101505086, LOC101490967, LOC101489346, LOC101514215, LOC101498691, LOC105852179, TRNAQ-CUG, LOC101502152, LOC101497410, LOC101514483, LOC101495698, LOC101515155, LOC101498079, LOC101502505, LOC101490142,
LOC105852945, LOC101503726, LOC101494514, LOC101506289, LOC101493591, LOC101505047, LOC101509083, LOC101502144, LOC101505037, LOC101488680, rps8, TRNAC-GCA, LOC101495883, LOC101495947, LOC101510767, TRNAR-ACG, LOC101514550, LOC101493673, LOC101506327, LOC105852754, LOC101509547, LOC101497646, LOC101499111, LOC101504331, LOC101502848,
LOC101512774, LOC101496882, LOC101515327, LOC101499832, LOC101498965, LOC101490407, LOC101509701, LOC101500925, LOC105851372, LOC101515004, TRNAM-CAU, LOC101493959, LOC101513498, LOC101511659, LOC101515181, LOC101510092, LOC101504206, LOC105851428, LOC101512158, LOC101514417, LOC101497983, LOC101515686, LOC101502136, LOC101512036, LOC101492573,
LOC101512331, LOC101494665, LOC101498844, LOC101513508, LOC101492971, LOC105851559, LOC101503791, LOC101491342, psbT, LOC101512780, LOC101511661, LOC101497576, LOC101495687, LOC101502926, LOC101509891, LOC101499273, LOC101497091, LOC101502240, LOC101497347, LOC101511515, LOC101502798, LOC101513916, LOC101510197, LOC101511697, LOC101499286,
LOC101493666, LOC101501777, LOC101513454, LOC101505110, LOC101505321, LOC101510169, LOC101512272, LOC101489181, LOC101499845, LOC101506666, LOC101513851, LOC101503494, LOC101515699, LOC101491538, LOC101508062, LOC101504842, LOC101492179, LOC101510142, LOC101500358, LOC101501078, LOC101490992, LOC101513568, LOC101504227, LOC101505696, LOC101494140,
LOC101503154, LOC101504781, LOC101514482, LOC101496164, LOC105852319, LOC101499910, LOC101492945, LOC101503009, LOC101494496, LOC101515608, LOC101504734, LOC101503740, LOC101504242, LOC101494858, LOC101503029, LOC101510886, LOC101509695, LOC101489868, LOC101505117, LOC101508584, LOC101506422, LOC101508563, LOC101500827, LOC101500574, LOC101513176,
LOC101513953, LOC101497168, LOC101490947, LOC101494925, LOC101496236, LOC101490785, LOC101488381, LOC101493871, LOC101503998, LOC101501455, LOC101507105, LOC101494487, LOC101509294, TRNAD-GUC, LOC101497173, LOC101510424, LOC101508745, LOC101492118, LOC101509688, LOC101508132, LOC101494510, LOC101502185, LOC101500656, LOC101491237, LOC105853132,
LOC101491966, LOC101501004, LOC101507138, LOC101506627, LOC101507160, LOC101507356, LOC101512402, LOC101496230, LOC101497228, LOC101490934, LOC101489546, LOC101492133, LOC101501493, LOC101493797, TRNAR-UCU, LOC101506320, LOC101513745, LOC101511476, LOC101502871, LOC101515766, LOC101509178, LOC101503621, LOC101511958, LOC101506072, LOC101495279,
LOC101490217, LOC101494754, LOC101491679, LOC101500598, LOC101497210, LOC105852665, LOC105851925, LOC101500381, LOC101514239, LOC101509199, LOC101502282, LOC101513077, LOC101490320, LOC101509992, LOC101510819, LOC101508580, LOC101508099, LOC101499488, LOC101503749, LOC101508364, LOC101510079, LOC101499136, LOC105851095, LOC101491159, LOC101499155,
LOC101509707, LOC101497967, LOC101506684, LOC101506258, LOC105853025, LOC101488300, LOC101506874, LOC101503316, LOC101492129, LOC101509177, LOC101513751, LOC101492655, LOC101492781, LOC101497981, LOC101496128, LOC101505290, LOC101507578, LOC101500268, LOC101514771, LOC101506418, LOC101496637, LOC101513801, LOC101490634, LOC101512896, LOC101498232,
LOC101493488, LOC101514258, LOC101490669, LOC105851928, LOC101499742, LOC101514525, LOC101513022, LOC101515024, LOC101502211, LOC101500770, LOC101504980, LOC101507174, LOC101500077, LOC101501722, LOC101503031, LOC101512200, LOC101504501, LOC101515096, LOC101502553, LOC101502806, LOC101506272, LOC101506970, LOC101506436, LOC101505680, LOC101490600,
LOC101509145, LOC101490373, LOC101514715, LOC101503313, LOC101514468, LOC101509330, LOC101506019, LOC101493960, LOC101506298, LOC101511332, LOC101500724, LOC101492950, LOC101489691, LOC101493344, LOC101497516, LOC101504834, LOC101503086, LOC101501438, LOC101495873, LOC101514700, UGT74K2, LOC101499879, LOC101508137, LOC101491583, LOC105852147,
LOC101490978, LOC101513584, LOC101505899, LOC101506830, LOC101503285, LOC101507830, LOC101508577, LOC101492866, LOC101501412, LOC101510703, LOC101491488, LOC101508818, LOC101501968, LOC105851357, LOC101504763, LOC101490093, LOC101502811, LOC101500410, LOC105852220, LOC101504054, LOC105852217, LOC101490377, LOC101501293, LOC101488959, LOC101512955,
LOC101491375, LOC101511875, LOC101489081, LOC101490465, LOC101494508, LOC101502453, LOC105853055, LOC101512338, LOC105852522, LOC101511889, LOC101505350, LOC101512064, LOC101508184, LOC101502600, LOC101494071, LOC101488663, LOC101489086, LOC101493617, LOC101507185, LOC101502626, LOC101495564, LOC101507823, LOC101499514, LOC101501085, LOC101513809,
LOC101492029, LOC101507608, LOC101504998, LOC101514079, LOC105851241, LOC101514985, LOC101501488, LOC101513797, LOC101502392, LOC101501432, LOC105851898, LOC101513172, LOC101496414, LOC101502999, LOC101505362, LOC105851272, TRNAY-GUA, LOC101509325, LOC101492747, LOC101491551, LOC101506220, LOC101496088, LOC101506055, LOC101505027, LOC101490566,
LOC101504244, LOC101491661, LOC101493474, LOC105852720, LOC101496492, LOC101508541, LOC101511751, LOC101514980, LOC101489895, LOC105851465, LOC105852949, LOC101489358, LOC101509782, LOC101512574, LOC101499751, LOC101493223, LOC105852620, LOC101500614, LOC101502205, LOC105852312, LOC101500699, LOC101503339, LOC101498419, LOC101498156, LOC101509972,
LOC101511405, LOC101488443, LOC101498674, LOC101513029, LOC101494894, LOC101503384, LOC101512238, LOC101501192, LOC101505158, LOC101504824, LOC101509269, LOC101501238, LOC101511203, LOC101490351, LOC101508579, LOC101506192, LOC101505388, LOC101503160, LOC101489507, LOC101507812, LOC101489473, LOC101493702, petA, LOC101495446, LOC101491439,
LOC101505524, LOC101492736, LOC101512330, LOC101504381, LOC101507499, LOC101498108, LOC101512847, LOC101509090, LOC101507964, LOC101511597, LOC101504323, LOC101513244, LOC101511789, LOC101492136, LOC101505933, LOC101488915, LOC101500580, LOC101508626, LOC101504144, LOC101498454, TRNAI-AAU, LOC101499812, LOC101505010, LOC101489596, LOC101502006,
LOC101502990, LOC101499395, LOC101496580, LOC101500082, LOC101488968, LOC101500373, LOC101513871, LOC101511814, LOC101500219, LOC101497578, LOC101491352, LOC101503891, LOC101496274, LOC101488605, LOC101493841, LOC101512626, LOC101508890, LOC101513880, LOC101513362, LOC101515098, LOC101496057, LOC101514717, LOC101492648, LOC101515310, LOC101497181,
LOC101501788, LOC101513082, LOC101503078, LOC101498668, LOC101500175, LOC101507789, LOC101495442, LOC101495405, LOC101514078, LOC101492216, LOC101514136, LOC101502149, LOC101494576, LOC101510547, LOC101490415, LOC105851922, LOC101510913, LOC101514611, LOC101494970, LOC101498824, LOC101493353, LOC101488342, LOC101490610, LOC101496348, LOC101489457,
LOC101512822, LOC101500308, LOC101504011, LOC101499269, LOC101501733, LOC101496469, LOC101491097, TRNAS-CGA, LOC101504504, LOC101501181, LOC101507892, LOC101498372, LOC101498633, LOC101505131, LOC101508285, LOC101507754, LOC101514032, LOC101508725, LOC105852975, LOC101512414, LOC101502977, LOC101514085, LOC101497998, LOC101493248, LOC105851373,
LOC101509315, LOC101509842, LOC101504631, LOC105852225, LOC101507016, LOC101505115, UGT73P5, LOC101511971, LOC101501079, LOC105852180, LOC101491089, LOC105853026, LOC105851999, LOC101509108, LOC105851591, LOC101510512, LOC101509179, LOC101504900, LOC101509412, LOC101489321, LOC101507791, LOC101512396, LOC101509884, LOC101493225, LOC101495016,
LOC101509259, LOC101491650, LOC101509612, LOC101512020, LOC101507879, LOC101490920, LOC101504252, LOC101490392, LOC101495277, LOC101512995, LOC101511900, LOC101499617, LOC101515272, LOC101493027, LOC101492353, LOC105852203, LOC101490004, LOC101506158, LOC101501299, LOC101509128, LOC101512601, LOC101493979, LOC101490557, LOC101501790, LOC101499776,
LOC101493347, LOC101492805, LOC101498314, LOC101506439, LOC101497969, LOC105851993, LOC101511390, LOC101513561, LOC101494013, LOC101495052, LOC101504823, LOC101504993, LOC101491211, LOC101510728, LOC101489159, LOC101498401, LOC101514501, LOC101505845, LOC101501567, LOC101500388, LOC101510285, LOC101489071, LOC101498623, LOC101492239, LOC101504247,
LOC101507207, LOC101510949, LOC101489474, LOC101503753, LOC101501624, LOC101501551, LOC101496300, LOC101515330, LOC101489158, LOC101511552, LOC101493000, LOC101503935, LOC101492288, LOC101507618, LOC101497310, LOC101498505, LOC101493813, LOC101488926, LOC101515579, LOC101489795, LOC101503667, LOC101509458, LOC101498362, LOC101502812, LOC101514348,
LOC101502817, LOC101510383, LOC101495608, LOC101507392, LOC101512389, LOC101513795, LOC101511610, LOC101514622, LOC101495367, LOC101491087, LOC105852871, LOC101491651, LOC101508869, LOC101508876, LOC101499015, LOC101497098, LOC101492110, LOC101492185, LOC101503165, LOC101510302, LOC101497558, LOC101503653, LOC101498723, LOC101492265, LOC101503881,
LOC101497699, LOC101491590, LOC101514912, LOC101510064, LOC101509617, LOC101501923, LOC101501994, LOC101515232, LOC105851425, LOC105852548, LOC101509563, LOC101509668, LOC105851635, LOC101508967, LOC101505433, LOC101509307, LOC101502567, LOC101488742, LOC101492640, LOC101508051, LOC101508031, LOC105852211, LOC101510868, LOC101500215, LOC101500980,
LOC101508788, LOC101505568, LOC101503803, LOC101498818, LOC101506445, LOC101502402, LOC101507315, LOC101493609, LOC101500962, LOC101497234, LOC101506540, LOC101504113, LOC101488784, LOC101494918, LOC101493695, LOC101499453, LOC101488486, LOC101513462, LOC101508791, LOC101500193, LOC101515176, LOC101493802, LOC101495483, LOC101503807, LOC101496119,
LOC101509171, LOC101504917, LOC101490199, LOC101497348, LOC101512802, LOC101499485, UGT91H7, LOC101504167, LOC101515252, LOC101511168, LOC101509933, LOC101507818, LOC101494486, LOC101500288, LOC101506816, LOC101511414, LOC101505868, LOC105851076, LOC101512562, LOC101491363, LOC101502374, LOC101514976, LOC101489163, LOC101488628, LOC101504462,
LOC105852125, LOC101494713, LOC101510421, LOC101508587, LOC101508048, TRNAP-AGG, LOC101494530, LOC101496849, LOC101490730, LOC101515040, LOC101514165, LOC101504671, LOC101494897, LOC101515138, LOC105852737, LOC101505669, LOC101515768, LOC101509066, LOC101504670, LOC105852405, LOC101504509, LOC101497444, LOC101490861, LOC101490441, LOC101488525,
LOC101489270, LOC101510640, LOC101492813, LOC101491053, LOC101513792, LOC101491193, LOC101501274, LOC101498287, LOC101507748, LOC101502707, LOC101508836, LOC101498049, LOC101496846, LOC101493419, LOC101510679, LOC101496728, LOC101502620, LOC101505880, LOC105852018, LOC101510153, LOC101488998, LOC101489172, LOC101498117, LOC101514296, LOC101492566

Regulon: LOC101500390 targets
Product: dof zinc finger protein DOF1.7
